Biotin biosynthesis in Thermobacillus composti KWC4

Class: Cofactor biosynthesis. Proteins placed by automatic annotation (unreviewed entries).

Sub-pathway: biotin from 7,8-diaminononanoate
Step 2 of 2: biotin synthase (EC 2.8.1.6). Genes: bioB (Theco_0952, L0EA24)
  (4R,5S)-dethiobiotin + (sulfur carrier)-SH + 2 reduced [2Fe-2S]-[ferredoxin] + 2 S-adenosyl-L-methionine = (sulfur carrier)-H + biotin + 2 5'-deoxyadenosine + 2 L-methionine + 2 oxidized [2Fe-2S]-[ferredoxin] [RHEA:22060]
